Pathway: Biosynthesis of unsaturated fatty acids - Cellulosimicrobium protaetiae
KEGG pathway cprt01040
Organism: Cellulosimicrobium protaetiae (Prokaryotes > Bacteria > Actinomycetota > Cellulosimicrobium)
The steps and any description are KEGG's general ones. This genome's genes are matched to them by orthology.
Class: Metabolism > Lipid metabolism

Reactions:
- (6Z,9Z,12Z,15Z,18Z,21Z)-Tetracosahexaenoyl-CoA => (2E,6Z,9Z,12Z,15Z,18Z,21Z)-Tetracosaheptaenoyl-CoA. (6Z,9Z,12Z,15Z,18Z,21Z)-Tetracosahexaenoyl-CoA + Oxygen <=> (2E,6Z,9Z,12Z,15Z,18Z,21Z)-Tetracosaheptaenoyl-CoA + Hydrogen peroxide (R07934, EC 1.3.3.6). Catalysed by acyl-CoA oxidase: FIC82_018865.
- (6Z,9Z,12Z,15Z,18Z)-Tetracosapentaenoyl-CoA => (2E,6Z,9Z,12Z,15Z,18Z)-Tetracosahexaenoyl-CoA. (6Z,9Z,12Z,15Z,18Z)-Tetracosapentaenoyl-CoA + Oxygen <=> (2E,6Z,9Z,12Z,15Z,18Z)-Tetracosahexaenoyl-CoA + Hydrogen peroxide (R07950, EC 1.3.3.6). Catalysed by acyl-CoA oxidase: FIC82_018865.
- Palmitoyl-CoA => Hexadecanoic acid. Palmitoyl-CoA + H2O <=> CoA + Hexadecanoic acid (R01274, EC 3.1.2.2, 3.1.2.20, 3.1.2.-). Catalysed by acyl-CoA thioesterase I: FIC82_008035; acyl-CoA thioesterase II: FIC82_014295.
